Naphthalene degradation - Enterococcus avium
KEGG pathway eav00626
Organism: Enterococcus avium (Prokaryotes > Bacteria > Bacilli > Enterococcus)
Genes are placed on KEGG's reference pathway by orthology. The organism may not use every step.
Class: Metabolism > Xenobiotics biodegradation and metabolism

Reactions
- 1-Hydroxymethylnaphthalene => 1-Naphthaldehyde. 1-Hydroxymethylnaphthalene + NAD+ <=> 1-Naphthaldehyde + NADH + H+ (R06917, EC 1.1.1.1). Catalysed by acetaldehyde dehydrogenase / alcohol dehydrogenase: EH197_08365.
- (2-Naphthyl)methanol => 2-Naphthaldehyde. (2-Naphthyl)methanol + NAD+ <=> 2-Naphthaldehyde + NADH + H+ (R06927, EC 1.1.1.1). Catalysed by acetaldehyde dehydrogenase / alcohol dehydrogenase: EH197_08365.
